# Chloroalkane and chloroalkene degradation - Chitinophaga pollutisoli
KEGG pathway cpol00625
Organism: Chitinophaga pollutisoli (Prokaryotes > Bacteria > Bacteroidota > Chitinophaga)
Genes are placed on KEGG's reference pathway by orthology. The organism may not use every step.
Only part of this genome's gene assignments is listed here.
Class: Metabolism > Xenobiotics biodegradation and metabolism

Reactions:
- Chloroacetaldehyde => Chloroacetic acid. Chloroacetaldehyde + NAD+ + H2O <=> Chloroacetic acid + NADH + H+ (R05286, EC 1.2.1.3). Catalysed by aldehyde dehydrogenase (NAD+): WJU16_14775.
- trans-3-Chloroallyl aldehyde => trans-3-Chloroacrylic acid. trans-3-Chloroallyl aldehyde + H2O <=> trans-3-Chloroacrylic acid + 2 H+ (R05237, EC 1.2.1.3). Catalysed by aldehyde dehydrogenase (NAD+): WJU16_14775.
- cis-3-Chloroallyl aldehyde => cis-3-Chloroacrylic acid. cis-3-Chloroallyl aldehyde + H2O <=> cis-3-Chloroacrylic acid + 2 H+ (R05238, EC 1.2.1.3). Catalysed by aldehyde dehydrogenase (NAD+): WJU16_14775.
